# Bacterial chemotaxis - Stenotrophomonas aracearum
KEGG pathway sarc02030
Organism: Stenotrophomonas aracearum (Prokaryotes > Bacteria > other Gammaproteobacteria > Stenotrophomonas)
Genes are placed on KEGG's reference pathway by orthology. The organism may not use every step.
Only part of this genome's gene assignments is listed here.
Class: Cellular Processes > Cell motility

[Interactions and regulation (reference wiring, genes placed by orthology)]
cheD activates PDM28_08555 [mcp]/PDM28_17035 [mcp].
PDM28_08555 [mcp]/PDM28_17035 [mcp] activates PDM28_08580 [cheA].
PDM28_08545 [cheR] activates and inhibits PDM28_08555 [mcp]/PDM28_17035 [mcp] by methylation.
The complex of fliM + fliG acts indirectly on motB/motD.

[Genes]
PDM28_08545: chemotaxis protein CheR [K00575; EC 2.1.1.80]
fliG (PDM28_08720): flagellar motor switch protein FliG [K02410]
fliM (PDM28_08690): flagellar motor switch protein FliM [K02416]
motB (PDM28_02605): chemotaxis protein MotB [K02557]
motD (PDM28_08605): chemotaxis protein MotB [K02557]
PDM28_08555: methyl-accepting chemotaxis protein [K03406]
PDM28_17035: methyl-accepting chemotaxis protein [K03406]
PDM28_08580: chemotaxis protein CheA [K03407; EC 2.7.13.3]
cheD (PDM28_08540): chemotaxis protein CheD [K03411; EC 3.5.1.44]
